Pathway: Sulfur metabolism - Oxalobacter aliiformigenes
KEGG pathway oal00920
Organism: Oxalobacter aliiformigenes (Prokaryotes > Bacteria > Betaproteobacteria > Oxalobacter)
Projected from a reference pathway through KEGG orthologs, so not all of it need apply to this organism.
Class: Metabolism > Energy metabolism

[Cysteine biosynthesis, serine => cysteine (module M00021, complete in this genome)]
1) L-Serine => O-Acetyl-L-serine. L-Serine + Acetyl-CoA <=> O-Acetyl-L-serine + CoA (R00586, EC 2.3.1.30). Catalysed by serine O-acetyltransferase: cysE (NB647_09410).
2) O-Acetyl-L-serine + Hydrogen sulfide => L-Cysteine. O-Acetyl-L-serine + Hydrogen sulfide <=> L-Cysteine + Acetate (R00897, EC 2.5.1.47). Catalysed by cysteine synthase: cysK (NB647_04775).

[Further reactions]
- L-Homoserine => O-Succinyl-L-homoserine. Succinyl-CoA + L-Homoserine <=> CoA + O-Succinyl-L-homoserine (R01777, EC 2.3.1.46). Catalysed by homoserine O-acetyltransferase/O-succinyltransferase: NB647_01640.

[Other genes on the map]
- NB647_06840: ABC transporter permease subunit [K15554]
- NB647_06845: ABC transporter ATP-binding protein [K15555; EC 7.6.2.14]

[Modules complete in this genome]
- Cysteine biosynthesis, serine => cysteine (M00021)
